Organism: Brooklawnia sp. SH051, genome GCF_030297015.1 (Actinomycetota); 10 of 15 orthologous groups of one pathway present.

- FabD, Malonyl CoA-acyl carrier protein transacylase (COG0331; EC 2.3.1.39): QUE25_RS13485 (WP_286265860.1, 311 aa)
  holo-[ACP] + malonyl-CoA = malonyl-[ACP] + CoA
- FabH, 3-oxoacyl-[acyl-carrier-protein] synthase III (COG0332; EC 2.3.1.41;EC 2.3.1.180): QUE25_RS00760 (WP_286266632.1, 333 aa), QUE25_RS13480 (WP_286265857.1, 331 aa)
  a fatty acyl-[ACP] + malonyl-[ACP] + H(+) = a 3-oxoacyl-[ACP] + holo-[ACP] + CO2; malonyl-[ACP] + acetyl-CoA + H(+) = 3-oxobutanoyl-[ACP] + CO2 + CoA
- FabG, 3-oxoacyl-[acyl-carrier-protein] reductase (COG1028; EC 1.1.1.100): QUE25_RS01050 (WP_286266737.1, 255 aa), QUE25_RS01090 (WP_286266753.1, 239 aa), QUE25_RS02290 (WP_286267182.1, 242 aa), QUE25_RS02985 (WP_286267427.1, 256 aa), QUE25_RS06040 (WP_286268244.1, 275 aa), QUE25_RS06725 (WP_286268367.1, 251 aa), QUE25_RS07285 (WP_286263546.1, 289 aa), QUE25_RS09260 (WP_286264294.1, 46 aa), QUE25_RS09630 (WP_286264436.1, 244 aa), QUE25_RS12270 (WP_286265418.1, 261 aa), QUE25_RS13700 (WP_286265942.1, 259 aa), QUE25_RS13730 (WP_286265954.1, 253 aa)
  a (3R)-hydroxyacyl-[ACP] + NADP(+) = a 3-oxoacyl-[ACP] + NADPH + H(+)
- FabI, Enoyl-[acyl-carrier-protein] reductase (COG0623; EC 1.3.1.9): QUE25_RS02285 (WP_286267179.1, 257 aa)
  a 2,3-saturated acyl-[ACP] + NAD(+) = a (2E)-enoyl-[ACP] + NADH + H(+)
- FabB, 3-oxoacyl-[acyl-carrier-protein] synthase (COG0304; EC 2.3.1.41): QUE25_RS13470 (WP_286265853.1, 418 aa)
  a fatty acyl-[ACP] + malonyl-[ACP] + H(+) = a 3-oxoacyl-[ACP] + holo-[ACP] + CO2
- PaaJ, Acetyl-CoA acetyltransferase (COG0183; EC 2.3.1.9): QUE25_RS04855 (WP_286268022.1, 379 aa)
  2 acetyl-CoA = acetoacetyl-CoA + CoA
- FadB, 3-hydroxyacyl-CoA dehydrogenase (COG1250; EC 1.1.1.35): QUE25_RS13665 (WP_286265925.1, 317 aa)
  a (3S)-3-hydroxyacyl-CoA + NAD(+) = a 3-oxoacyl-CoA + NADH + H(+)
- CaiD, Enoyl-CoA hydratase/carnithine racemase (COG1024; EC 4.2.1.17;EC 4.2.1.149): QUE25_RS10755 (WP_286264845.1, 316 aa), QUE25_RS13340 (WP_286265811.1, 278 aa)
  (1) a 4-saturated-(3S)-3-hydroxyacyl-CoA = a (3E)-enoyl-CoA + H2O. (2) a (3S)-3-hydroxyacyl-CoA = a (2E)-enoyl-CoA + H2O; (R)-carnitinyl-CoA = crotonobetainyl-CoA + H2O
- CaiA, Acyl-CoA dehydrogenase (COG1960; EC 1.3.99.-): QUE25_RS02925 (WP_286267406.1, 384 aa)
- AcpP, Acyl carrier protein (COG0236): QUE25_RS13475 (WP_286265855.1, 81 aa)
Not found in this genome: AccA (COG0825), AccB (COG0511), AccC (COG0439), AccD (COG0777), FabA (COG0764)

Pathway or system: Fatty acids biosynthesis.
